Nitrate assimilation

Organism: Ostreococcus lucimarinus
Source: Plant Reactome R-OLU-1119291; GO: nitrate assimilation (GO:0042128)

Inferred computationally, by protein orthology, from the curated rice pathway; names of forms and residue numbers follow that pathway's proteins.

Parent pathway: Inorganic nutrients metabolism

Steps:

1. nitrate reductase (NADH)
Reaction: H+ + NADH + NO3- => H2O + NAD+ + Nitrite
Takes place in: cytosol
Enzyme or catalyst: OSTLU_37938, nitrate reductase (NADH) activity (EC 1.7.1.1)
Where:
  NO3- = nitrate

Members (1): OSTLU_37938